EMBL GEMs Flavobacterium gilvum EM1308: Transport, Outer Membrane Porin
Organism: Flavobacterium gilvum EM1308
69 reactions and 5 genes.
The model file names no subsystems; reactions are grouped by the subsystem or pathway that their identifiers have in BiGG, VMH, KEGG or MetaCyc, so a group may be only a fragment of its pathway.

1. Acetate transport via diffusion (extracellular to periplasm)
   Acetate [extracellular space] <-> Acetate [periplasm]
   Genes: WP_035633552.1 or WP_035638367.1

2. Adenine transport via diffusion (extracellular to periplasm)
   Adenine [extracellular space] <-> Adenine [periplasm]

3. D-alanyl-D-alanine (DalaDala) transport via diffusion (extracellular to periplasm)
   D-Alanyl-D-alanine [extracellular space] <-> D-Alanyl-D-alanine [periplasm]

4. L-arabinose transport via diffusion (extracellular to periplasm)
   L-Arabinose [extracellular space] <-> L-Arabinose [periplasm]

5. L-asparagine transport via diffusion (extracellular to periplasm)
   L-Asparagine [extracellular space] <-> L-Asparagine [periplasm]

6. Arsenite transport via diffusion (extracellular to periplasm)
   Arsenite [extracellular space] <-> Arsenite [periplasm]

7. L-aspartate transport via diffusion (extracellular to periplasm)
   L-Aspartate [extracellular space] <-> L-Aspartate [periplasm]

8. Butyrate transport via diffusion (extracellular to periplasm)
   Butyrate (n-C4:0) [extracellular space] <-> Butyrate (n-C4:0) [periplasm]
   Genes: WP_035633552.1 or WP_035638367.1

9. Calcium (Ca+2) transport via diffusion (extracellular to periplasm), EC 3.6.3.8
   Calcium [extracellular space] <-> Calcium [periplasm]
   Genes: WP_035633552.1 or WP_035638367.1

10. Cadmium (Cd+2) transport via diffusion (extracellular to periplasm)
   Cadmium [extracellular space] <-> Cadmium [periplasm]
   Genes: WP_035633552.1 or WP_035638367.1

11. Cellobiose transport transport via diffusion extracellular to periplasm
   Cellobiose [extracellular space] <-> Cellobiose [periplasm]
   Genes: WP_035638387.1

12. Cellobiose transport via permease
   Cellobiose [periplasm] -> Cellobiose [cytosol]

13. Chloride (Cl-1) transport via diffusion (extracellular to periplasm)
   Chloride [extracellular space] <-> Chloride [periplasm]
   Genes: WP_035633552.1 or WP_035638367.1

14. CO2 transport via diffusion (extracellular to periplasm)
   CO2 [extracellular space] <-> CO2 [periplasm]
   Genes: WP_035633552.1 or WP_035638367.1

15. Copper (Cu+2) transport via diffusion (extracellular to periplasm)
   Cu2+ [extracellular space] <-> Cu2+ [periplasm]
   Genes: WP_035633552.1 or WP_035638367.1

16. L-cysteine transport via diffusion (extracellular to periplasm)
   L-Cysteine [extracellular space] <-> L-Cysteine [periplasm]

17. D-Alanine transport via diffusion (extracellular to periplasm)
   D-Alanine [extracellular space] <-> D-Alanine [periplasm]

18. D-arabinose transport via diffusion (extracellular to periplasm)
   D Arabinose [extracellular space] <-> D Arabinose [periplasm]
   Genes: WP_035638387.1

19. Deoxyguanosine transport via diffusion (extracellular to periplasm)
   Deoxyguanosine [extracellular space] <-> Deoxyguanosine [periplasm]

20. Deoxyinosine transport via diffusion (extracellular to periplasm)
   Deoxyinosine [extracellular space] <-> Deoxyinosine [periplasm]

21. Ethanol transport via diffusion (extracellular to periplasm)
   Ethanol [extracellular space] <-> Ethanol [periplasm]
   Genes: WP_035633552.1 or WP_035638367.1

22. Iron (II) transport via diffusion (extracellular to periplasm)
   Fe2+ [extracellular space] <-> Fe2+ [periplasm]
   Genes: WP_035633552.1 or WP_035638367.1

23. Iron (III) transport via diffusion (extracellular to periplasm)
   Fe3+ [extracellular space] <-> Fe3+ [periplasm]
   Genes: WP_035633552.1 or WP_035638367.1

24. Formate transport via diffusion (extracellular to periplasm)
   Formate [extracellular space] <-> Formate [periplasm]
   Genes: WP_035633552.1 or WP_035638367.1

25. D-fructose transport via diffusion (extracellular to periplasm)
   D-Fructose [extracellular space] <-> D-Fructose [periplasm]

26. L-fucose transport via diffusion (extracellular to periplasm)
   L-Fucose [extracellular space] <-> L-Fucose [periplasm]

27. Fumarate transport via diffusion (extracellular to periplasm)
   Fumarate [extracellular space] <-> Fumarate [periplasm]

28. D-glucose 1-phosphate transport via diffusion
   D-Glucose 1-phosphate [extracellular space] <-> D-Glucose 1-phosphate [periplasm]

29. Glycero-3-phosphoethanolamine transport via diffusion (extracellular to periplasm)
   Sn-Glycero-3-phosphoethanolamine [extracellular space] <-> Sn-Glycero-3-phosphoethanolamine [periplasm]

30. D-galactose 1-phosphate transport via diffusion (extracellular to periplasm)
   Alpha-D-Galactose 1-phosphate [extracellular space] <-> Alpha-D-Galactose 1-phosphate [periplasm]

31. D-galactose transport via diffusion (extracellular to periplasm)
   D-Galactose [extracellular space] <-> D-Galactose [periplasm]

32. D-galacturonate transport via diffusion (extracellular to periplasm)
   D-Galacturonate [extracellular space] <-> D-Galacturonate [periplasm]
   Genes: WP_035633552.1 or WP_035638367.1

33. Glucose transport via diffusion (extracellular to periplasm)
   D-Glucose [extracellular space] <-> D-Glucose [periplasm]

34. D-glucuronat transport via diffusion (extracellular to periplasm)
   D-Glucuronate [extracellular space] <-> D-Glucuronate [periplasm]
   Genes: WP_035633552.1 or WP_035638367.1

35. L-glutamine transport via diffusion (extracellular to periplasm)
   L-Glutamine [extracellular space] <-> L-Glutamine [periplasm]

36. Glycerol transport via diffusion (extracellular to periplasm)
   Glycerol [extracellular space] <-> Glycerol [periplasm]
   Genes: WP_035633552.1 or WP_035638367.1

37. Guanosine transport via diffusion (extracellular to periplasm)
   Guanosine [extracellular space] <-> Guanosine [periplasm]

38. H2O transport via diffusion (extracellular to periplasm)
   H2O [extracellular space] <-> H2O [periplasm]
   Genes: WP_035633552.1 or WP_035635769.1 or WP_035636931.1 or WP_035638367.1 (can also be spontaneous)

39. Hydrogen transport via diffusion (extracellular to periplasm)
   H2 [extracellular space] <-> H2 [periplasm]
   Genes: WP_035633552.1 or WP_035638367.1

40. Proton transport via diffusion (extracellular to periplasm)
   H+ [extracellular space] <-> H+ [periplasm]
   Genes: WP_035633552.1 or WP_035638367.1

41. Hypoxanthine transport via diffusion (extracellular to periplasm)
   Hypoxanthine [extracellular space] <-> Hypoxanthine [periplasm]
   Genes: WP_035633552.1 or WP_035638367.1

42. L-isoleucine transport via diffusion (extracellular to periplasm)
   L-Isoleucine [extracellular space] <-> L-Isoleucine [periplasm]
   Genes: WP_035633552.1 or WP_035638367.1

43. Inositol transport via diffusion (extracellular to periplasm)
   Myo-Inositol [extracellular space] <-> Myo-Inositol [periplasm]

44. Potassium transport via diffusion (extracellular to periplasm)
   Potassium [extracellular space] <-> Potassium [periplasm]
   Genes: WP_035633552.1 or WP_035638367.1

45. L-alanyl-D-glutamate transport via diffusion (extracellular to periplasm)
   L-alanine-D-glutamate [extracellular space] <-> L-alanine-D-glutamate [periplasm]

46. L-alanyl-L-glutamate transport via diffusion (extracellular to periplasm)
   L-alanine-L-glutamate [extracellular space] <-> L-alanine-L-glutamate [periplasm]

47. L-leucine transport via diffusion (extracellular to periplasm)
   L-Leucine [extracellular space] <-> L-Leucine [periplasm]
   Genes: WP_035633552.1 or WP_035638367.1

48. L-Lyxose transport via diffusion (extracellular to periplasm)
   L-Lyxose [extracellular space] <-> L-Lyxose [periplasm]

49. Malate transport via diffusion (extracellular to periplasm)
   L-Malate [extracellular space] <-> L-Malate [periplasm]

50. Melibiose transport via diffusion (extracellular to periplasm)
   Melibiose [extracellular space] <-> Melibiose [periplasm]

51. Methanol transport via diffusion (extracellular to periplasm)
   Methanol [extracellular space] <-> Methanol [periplasm]
   Genes: WP_035633552.1 or WP_035638367.1

52. Magnesium (Mg+2) transport via diffusion (extracellular to periplasm)
   Magnesium [extracellular space] <-> Magnesium [periplasm]
   Genes: WP_035633552.1 or WP_035638367.1

53. Molybdate transport via diffusion (extracellular to periplasm)
   Molybdate [extracellular space] <-> Molybdate [periplasm]
   Genes: WP_035633552.1 or WP_035638367.1

54. Sodium transport via diffusion (extracellular to periplasm)
   Sodium [extracellular space] <-> Sodium [periplasm]
   Genes: WP_035633552.1 or WP_035638367.1

55. Ammonia transport via diffusion (extracellular to periplasm)
   Ammonium [extracellular space] <-> Ammonium [periplasm]
   Genes: WP_035633552.1 or WP_035638367.1 (can also be spontaneous)

56. Nickel transport via diffusion (extracellular to periplasm)
   Nickel [extracellular space] <-> Nickel [periplasm]
   Genes: WP_035633552.1 or WP_035638367.1

57. NMN transport via diffusion (extracellular to periplasm)
   NMN [extracellular space] <-> NMN [periplasm]

58. Nitrite transport via diffusion (extracellular to periplasm)
   Nitrite [extracellular space] <-> Nitrite [periplasm]
   Genes: WP_035633552.1 or WP_035638367.1

59. Nitrate transport via diffusion (extracellular to periplasm)
   Nitrate [extracellular space] <-> Nitrate [periplasm]
   Genes: WP_035633552.1 or WP_035638367.1

60. Phosphate transport via diffusion (extracellular to periplasm)
   Phosphate [extracellular space] <-> Phosphate [periplasm]
   Genes: WP_035633552.1 or WP_035638367.1

61. Propionate transport via diffusion
   Propionate (n-C3:0) [extracellular space] <-> Propionate (n-C3:0) [periplasm]
   Genes: WP_035633552.1 or WP_035638367.1

62. Pyruvate transport via diffusion (extracellular to periplasm)
   Pyruvate [extracellular space] <-> Pyruvate [periplasm]
   Genes: WP_035633552.1 or WP_035638367.1

63. Raffinose transport transport via diffusion extracellular to periplasm
   Raffinose [extracellular space] <-> Raffinose [periplasm]
   Genes: WP_035638387.1

64. L-rhamnose transport via diffusion (extracellular to periplasm)
   L-Rhamnose [extracellular space] <-> L-Rhamnose [periplasm]

65. Sulfate transport via diffusion (extracellular to periplasm)
   Sulfate [extracellular space] <-> Sulfate [periplasm]
   Genes: WP_035633552.1 or WP_035638367.1

66. D-tartrate transport via diffusion (extracellular to periplasm)
   D-tartrate [extracellular space] <-> D-tartrate [periplasm]

67. L-valine transport via diffusion (extracellular to periplasm)
   L-Valine [extracellular space] <-> L-Valine [periplasm]
   Genes: WP_035633552.1 or WP_035638367.1

68. D-xylose transport via diffusion (extracellular to periplasm)
   D-Xylose [extracellular space] <-> D-Xylose [periplasm]

69. Zinc (Zn+2) transport via diffusion (extracellular to periplasm)
   Zinc [extracellular space] <-> Zinc [periplasm]
   Genes: WP_035633552.1 or WP_035638367.1